Organism: Vanilla planifolia
Source: MapMan bin assignment (PLAZA 5.0)

Genes assigned to this bin (1):
- HPP92_005898

MapMan bin: RNA processing > organelle machinery > pre-mRNA splicing > plastidial RNA splicing > splicing factor (HPE1)
Identifier: 16.11.4.1.6
Parent bin: RNA processing > organelle machinery > pre-mRNA splicing > plastidial RNA splicing
